Nucleotide-sugar metabolism in Streptococcus merionis

Class: Carbohydrate metabolism. Proteins placed by automatic annotation (unreviewed entries).

Member: UTP--glucose-1-phosphate uridylyltransferase (EC 2.7.7.9). Genes: gtaB (SAMEA4412692_02153, A0A239T0U6)
  alpha-D-glucose 1-phosphate + UTP + H(+) = UDP-alpha-D-glucose + diphosphate [RHEA:19889]
